Organism: Mus musculus
Category: Metabolite Pathway / Disease
Propagated by homology from SMP0000219

## Summary
Orotic aciduria, also known as UMP synthase deficiency, is an autosomal recessive disorder of pyrimidine metabolism caused by a defective uridine monophosphate synthetase (UMPS). UMPS is a multifunctional protein which carries out the functions of both orotate phosphoribosyltransferase (OPRT) and orotidine 5'-phosphate decarboxylase (ODC). UMPS catalyzes the conversion of orotic acid into uridine monophosphate (UMP) which is a nucleotide incorporated into ribonucleic acid (RNA). This disease is characterized by a very large accumulation of orotic acid in the urine, occasionally causing urinary obstruction. Symptoms of the disease include megaloblastic anemia as well as retarded growth and development.

## Steps
1. Deoxyuridine triphosphate + Water => Phosphate + dUMP; EC 3.6.1.23; in Cytosol
2. Adenosine triphosphate + dUMP <=> Adenosine diphosphate + dUDP; EC 2.1.1.45; in Cytosol
3. 5,10-Methylene-THF + dUMP => 5-Thymidylic acid + Dihydrofolic acid; EC 2.1.1.45; in Cytosol
4. 5-Thymidylic acid + Adenosine triphosphate <=> Adenosine diphosphate + dTDP; EC 2.1.1.45; in Cytosol
5. Adenosine triphosphate + dTDP <=> Thymidine 5'-triphosphate + Adenosine diphosphate; enzyme: Thioredoxin domain-containing protein 3 (Nme8); EC 2.7.4.6; in Cytosol
6. Thymidine 5'-triphosphate + Water => Phosphate + dTDP; enzyme: Soluble calcium-activated nucleotidase 1 (Cant1); EC 3.6.1.6; in Cytosol
7. dTDP + Water => Phosphate + 5-Thymidylic acid; enzyme: Soluble calcium-activated nucleotidase 1 (Cant1); EC 3.6.1.6; in Cytosol
8. 5-Thymidylic acid + Water => Phosphate + Thymidine; enzyme: Cytosolic purine 5'-nucleotidase; EC 3.1.3.5; in Cytosol
9. Phosphate + Thymidine => Deoxyribose 1-phosphate + Thymine; EC 2.4.2.4; in Cytosol
10. Thymine + NADP => Dihydrothymine + NADPH; enzyme: Dihydropyrimidine dehydrogenase [NADP(+)] (Dpyd); EC 1.3.1.2; in Cytosol
11. Dihydrothymine + Water => Ureidoisobutyric acid; enzyme: Dihydropyrimidinase (Dpysl5); EC 3.5.2.2; in Cytosol
12. Ureidoisobutyric acid + Water => Ureidoisobutyric acid + Ammonia + Carbon dioxide; enzyme: Beta-ureidopropionase (Upb1); EC 3.5.1.6; in Cytosol
13. Ureidoisobutyric acid + Water => Ammonia + 3-Aminoisobutanoic acid + Carbon dioxide; enzyme: Beta-ureidopropionase (Upb1); EC 3.5.1.6; in Cytosol
14. Adenosine triphosphate + Thymidine => 5-Thymidylic acid + Adenosine diphosphate; EC 2.7.1.21; in Cytosol
15. Uridine 5'-diphosphate + Thioredoxin disulfide + Water => dUDP + Thioredoxin; enzyme: Ribonucleoside-diphosphate reductase large subunit; EC 1.17.4.1; in Cytosol
16. Adenosine diphosphate + Deoxyuridine triphosphate => Adenosine triphosphate + dUDP; enzyme: Thioredoxin domain-containing protein 3 (Nme8); EC 2.7.4.6; in Cytosol
17. Adenosine diphosphate + Uridine 5'-diphosphate => Uridine triphosphate + 3'-AMP; EC 2.7.4.10; in Cytosol
18. Uridine triphosphate + Water => Pyrophosphate + Uridine 5'-monophosphate; enzyme: Inosine triphosphate pyrophosphatase; EC 3.6.1.19; in Cytosol
19. Adenosine triphosphate + Uridine 5'-monophosphate => Adenosine diphosphate + Uridine 5'-diphosphate; in Cytosol
20. Uridine 5'-monophosphate + Water => Phosphate + Uridine; enzyme: Cytosolic purine 5'-nucleotidase; EC 3.1.3.5; in Cytosol
21. Adenosine triphosphate + Uridine => Adenosine diphosphate + Uridine 5'-monophosphate; EC 2.7.1.48; in Cytosol
22. Phosphate + Uridine => Uracil + Ribose 1-phosphate; EC 2.4.2.3; in Cytosol
23. Uracil + NADP => Dihydrouracil + NADPH; enzyme: Dihydropyrimidine dehydrogenase [NADP(+)] (Dpyd); EC 1.3.1.2; in Cytosol
24. Dihydrouracil + Water => Ureidopropionic acid; enzyme: Dihydropyrimidinase (Dpysl5); EC 3.5.2.2; in Cytosol
25. Ureidopropionic acid + Water => Ammonia + β-Alanine + Carbon dioxide; enzyme: Beta-ureidopropionase (Upb1); EC 3.5.1.6; in Cytosol
26. Adenosine triphosphate + Uridine triphosphate => Phosphate + Adenosine diphosphate + dCTP + Cytidine triphosphate; EC 6.3.4.2; in Cytosol
27. Uridine triphosphate + Water => Phosphoric acid + Uridine 5'-diphosphate; enzyme: Soluble calcium-activated nucleotidase 1 (Cant1); EC 3.6.1.6; in Cytosol
28. Adenosine diphosphate + Uridine triphosphate <=> Adenosine triphosphate + Uridine 5'-diphosphate; enzyme: Thioredoxin domain-containing protein 3 (Nme8); EC 2.7.4.6; in Cytosol
29. Uridine 5'-diphosphate + Water => Phosphate + Uridine 5'-monophosphate; enzyme: Soluble calcium-activated nucleotidase 1 (Cant1); EC 3.6.1.6; in Cytosol
30. Adenosine diphosphate + Cytidine triphosphate <=> Adenosine triphosphate + CDP; enzyme: Thioredoxin domain-containing protein 3 (Nme8); EC 2.7.4.6; in Cytosol
31. thioredoxin disulfide + CDP + Water => dCDP + thioredoxin; enzyme: Ribonucleoside-diphosphate reductase large subunit; EC 1.17.4.1; in Cytosol
32. Adenosine triphosphate + dCDP => dCTP + Adenosine diphosphate; enzyme: Thioredoxin domain-containing protein 3 (Nme8); EC 2.7.4.6; in Cytosol
33. CDP + Water => Phosphate + Cytidine monophosphate; enzyme: Soluble calcium-activated nucleotidase 1 (Cant1); EC 3.6.1.6; in Cytosol
34. Adenosine diphosphate + CDP <=> Adenosine triphosphate + Cytidine monophosphate; in Cytosol
35. Cytidine triphosphate + Water => Phosphate + CDP; enzyme: Soluble calcium-activated nucleotidase 1 (Cant1); EC 3.6.1.6; in Cytosol
36. Cytidine monophosphate + Water => Phosphoric acid + Cytidine; enzyme: Cytosolic purine 5'-nucleotidase; EC 3.1.3.5; in Cytosol
37. Cytidine + Water => Ammonia + Uridine; enzyme: Guanine deaminase; EC 3.5.4.3; in Cytosol
38. L-Glutamine + 2 Adenosine triphosphate + Hydrogen carbonate + Water => Carbamoyl phosphate + Phosphate + 2 Adenosine diphosphate; enzyme: CAD protein (Cad); in Cytosol
39. Carbamoyl phosphate => Ureidosuccinic acid; enzyme: CAD protein (Cad); in Cytosol
40. Ureidosuccinic acid => L-Dihydroorotic acid; enzyme: CAD protein (Cad); in Cytosol
41. Quinone + L-Dihydroorotic acid => quinol + Orotic acid; EC 1.3.5.2; in Cytosol
42. Phosphoribosyl pyrophosphate + Orotic acid <=> Orotidylic acid; in Cytosol
43. Orotidylic acid => Uridine 5'-monophosphate; in Cytosol
44. dCMP + Water => Ammonia + dUMP; EC 3.5.4.12; in Cytosol
45. Adenosine triphosphate + Deoxyuridine => Adenosine diphosphate + dUMP; EC 2.7.1.21; in Cytosol
46. Adenosine triphosphate + dCMP => Adenosine diphosphate + dCDP; in Cytosol
47. Deoxycytidine + Water => Ammonia + Deoxyuridine; EC 3.5.4.5; in Cytosol
48. Phosphate + Deoxyuridine => Deoxyribose 1-phosphate + Uracil; EC 2.4.2.4; in Cytosol
49. dCMP + Water => Phosphate + Deoxycytidine; enzyme: Cytosolic purine 5'-nucleotidase; EC 3.1.3.5; in Cytosol
50. Adenosine triphosphate + Deoxycytidine => Adenosine diphosphate + dCMP; EC 2.7.1.48; in Cytosol

## Linked pathways
RNA reaction via Thymidine 5'-triphosphate, dCTP; Glutamate Metabolism (SMP0000072) via L-Glutamine; DNA reaction via Cytidine triphosphate, Uridine 5'-diphosphate, Uridine triphosphate, CDP; Valine, Leucine, and Isoleucine Degradation (SMP0000032) via 3-Aminoisobutanoic acid; Pentose Phosphate Pathway (SMP0000031) via Phosphoribosyl pyrophosphate; Alanine Metabolism (SMP0000055) via β-Alanine; Urea Cycle (SMP0000059) via Carbamoyl phosphate

## Proteins
Thioredoxin domain-containing protein 3 (Nme8, Q715T0); Soluble calcium-activated nucleotidase 1 (Cant1, Q8VCF1); CAD protein (Cad, B2RQC6); Thioredoxin; Thioredoxin disulfide; Dihydropyrimidine dehydrogenase [NADP(+)] (Dpyd, Q8CHR6); Beta-ureidopropionase (Upb1, Q8VC97); Dihydropyrimidinase-related protein 5 (Dpysl5, Q9EQF6)

## Metabolites
3'-AMP; 3-Aminoisobutanoic acid; 5,10-Methylene-THF; 5-Thymidylic acid; Adenosine diphosphate; Adenosine triphosphate; Ammonia; CDP; Carbamoyl phosphate; Carbon dioxide; Cytidine; Cytidine monophosphate; Cytidine triphosphate; Deoxycytidine; Deoxyribose 1-phosphate; Deoxyuridine; Deoxyuridine triphosphate; Dihydrofolic acid; Dihydrothymine; Dihydrouracil; Hydrogen carbonate; L-Dihydroorotic acid; L-Glutamine; NADP; NADPH; Orotic acid; Orotidylic acid; Phosphate; Phosphoribosyl pyrophosphate; Phosphoric acid; Pyrophosphate; Quinone; Ribose 1-phosphate; Thymidine; Thymidine 5'-triphosphate; Thymine; Uracil; Ureidoisobutyric acid; Ureidopropionic acid; Ureidosuccinic acid; Uridine; Uridine 5'-diphosphate; Uridine 5'-monophosphate; Uridine triphosphate; Water; dCDP; dCMP; dCTP; dTDP; dUDP; dUMP; quinol; thioredoxin; thioredoxin disulfide; β-Alanine

## References
PMID 4893711, PMID 19468303, PMID 15489334, PMID 21183079, PMID 16141072, PMID 7751651, PMID 10453732, PMID 17090528

Pathway: UMP Synthase Deficiency (Orotic Aciduria) (SMP0120507, PW121761)